Amino sugar and nucleotide sugar metabolism in unclassified Ruminococcaceae (metagenomic species pangenome msp_0571)
Subsystem of Gut microbiome atlas model msp_0571, a genome-scale metabolic model of unclassified Ruminococcaceae (metagenomic species pangenome msp_0571). It holds 14 reactions.
The model file names no subsystems; reactions are grouped by the subsystem or pathway that their identifiers have in BiGG, VMH, KEGG or MetaCyc, so a group may be only a fragment of its pathway.

reaction | equation | compartment | EC | gene rule | PMID
rxn00016: Hexosaminidase | H2O + Chitobiose -> 2 N-Acetyl-D-glucosamine | cytosol | 3.2.1.52 | - | -
rxn01322: N-Acetylneuraminate pyruvate-lyase | Neu5Ac <-> Pyruvate + N-Acetyl-D-mannosamine | cytosol | 4.1.3.3 | - | -
rxn01485: D-Glucosamine 1-phosphate 1,6-phosphomutase | D-Glucosamine1-phosphate <-> D-Glucosamine phosphate | cytosol | 5.4.2.10, 5.4.2.2 | - | -
rxn00552: D-Glucosamine-6-phosphate ketol-isomerase(deaminating) | H2O + D-Glucosamine phosphate <-> NH3 + D-fructose-6-phosphate | cytosol | 3.5.99.6 | - | -
rxn01750: CDPglucose 4,6-hydro-lyase | CDP-glucose -> H2O + CDP-4-dehydro-6-deoxy-D-glucose | cytosol | 4.2.1.45 | - | -
rxn03638: Acetyl-CoA:D-glucosamine-1-phosphate N-acetyltransferase | Acetyl-CoA + D-Glucosamine1-phosphate -> CoA + H+ + N-Acetyl-D-glucosamine1-phosphate | cytosol | 2.3.1.157, 2.3.1.4 | - | -
rxn00293: UTP:N-acetyl-alpha-D-glucosamine-1-phosphate uridylyltransferase | UTP + N-Acetyl-D-glucosamine1-phosphate <-> PPi + UDP-N-acetylglucosamine | cytosol | 2.7.7.23 | - | -
rxn00297: UDP-N-acetyl-D-glucosamine 2-epimerase | UDP-N-acetylglucosamine <-> UDP-N-acetyl-D-mannosamine | cytosol | 5.1.3.14 | - | -
rxn01953 | H2O + UDP-N-acetyl-D-mannosamine -> UDP + N-Acetyl-D-mannosamine | cytosol | 3.1.4.-, 5.1.3.14 | - | -
rxn00461: Phosphoenolpyruvate:UDP-N-acetyl-D-glucosamine | UDP-N-acetylglucosamine + Phosphoenolpyruvate <-> Phosphate + H+ + UDP-N-acetylglucosamine enolpyruvate | cytosol | 2.5.1.7 | - | -
rxn02284: UDP-N-acetylmuramate:NADP+ oxidoreductase | NADH + H+ + UDP-N-acetylglucosamine enolpyruvate -> NAD + UDP-MurNAc | cytosol | 1.1.1.158 | - | -
rxn02285: UDP-N-acetylmuramate:NADP+ oxidoreductase | NADPH + H+ + UDP-N-acetylglucosamine enolpyruvate -> NADP + UDP-MurNAc | cytosol | 1.1.1.158 | - | -
rxn07474 | 2-Oxoglutarate + UDP-L-Ara4N -> L-Glutamate + UDP-L-Ara4O | cytosol | 2.6.1.- | - | -
rxn14191: Protein-N(pai)-phosphohistidine:sugar N(pai)-phosphotransferase | N-Acetylmuramate + Protein N-pros-phosphohistidine <-> Protein histidine + MurNAc 6-phosphate | cytosol | 2.7.1.69 | - | -